Carbapenem biosynthesis - Nocardioides panacisoli
KEGG pathway npc00332
Organism: Nocardioides panacisoli (Prokaryotes > Bacteria > Actinomycetota > Nocardioides)
Derived from the reference map by orthology, which does not show that the pathway is active here.
Class: Metabolism > Biosynthesis of other secondary metabolites

Reactions:
- L-Glutamate => L-Glutamyl 5-phosphate. ATP + L-Glutamate <=> ADP + L-Glutamyl 5-phosphate (R00239, EC 2.7.2.11). Catalysed by glutamate 5-kinase: proB (KUV85_01825).
- L-Glutamyl 5-phosphate => L-Glutamate 5-semialdehyde. L-Glutamate 5-semialdehyde + Orthophosphate + NADP+ <=> L-Glutamyl 5-phosphate + NADPH + H+ (R03313, EC 1.2.1.41). Catalysed by glutamate-5-semialdehyde dehydrogenase: KUV85_02770.
